# Aminoacyl-tRNA biosynthesis - Caldithrix abyssi
KEGG pathway caby00970
Organism: Caldithrix abyssi (Prokaryotes > Bacteria > Calditrichota > Caldithrix)
The steps and any description are KEGG's general ones. This genome's genes are matched to them by orthology.
Class: Genetic Information Processing > Translation

[Reactions]
L-Tyrosine => L-Tyrosyl-tRNA(Tyr). ATP + L-Tyrosine + tRNA(Tyr) <=> AMP + Diphosphate + L-Tyrosyl-tRNA(Tyr) (R02918, EC 6.1.1.1). Catalysed by tyrosyl-tRNA synthetase: tyrS (Cabys_3365).
L-Alanine => L-Alanyl-tRNA. ATP + L-Alanine + tRNA(Ala) <=> AMP + Diphosphate + L-Alanyl-tRNA (R03038, EC 6.1.1.7). Catalysed by alanyl-tRNA synthetase: alaS (Cabys_3943), Cabys_399.
L-Arginine => L-Arginyl-tRNA(Arg). ATP + L-Arginine + tRNA(Arg) <=> AMP + Diphosphate + L-Arginyl-tRNA(Arg) (R03646, EC 6.1.1.19). Catalysed by arginyl-tRNA synthetase: argS (Cabys_469).
L-Asparagine => L-Asparaginyl-tRNA(Asn). ATP + L-Asparagine + tRNA(Asn) <=> AMP + Diphosphate + L-Asparaginyl-tRNA(Asn) (R03648, EC 6.1.1.22). Catalysed by asparaginyl-tRNA synthetase: asnS (Cabys_2423).
L-Asparaginyl-tRNA(Asn) => L-Aspartyl-tRNA(Asn). L-Asparaginyl-tRNA(Asn) + L-Glutamate + Orthophosphate + ADP <=> L-Aspartyl-tRNA(Asn) + L-Glutamine + ATP + H2O (R04212, EC 6.3.5.6). Catalysed by aspartyl-tRNA(Asn)/glutamyl-tRNA(Gln) amidotransferase subunit A: gatA (Cabys_1569); aspartyl-tRNA(Asn)/glutamyl-tRNA(Gln) amidotransferase subunit B: gatB (Cabys_1570); aspartyl-tRNA(Asn)/glutamyl-tRNA(Gln) amidotransferase subunit C: gatC (Cabys_1191).
L-Cysteine => L-Cysteinyl-tRNA(Cys). ATP + L-Cysteine + tRNA(Cys) <=> AMP + Diphosphate + L-Cysteinyl-tRNA(Cys) (R03650, EC 6.1.1.16). Catalysed by cysteinyl-tRNA synthetase: cysS (Cabys_1430).
L-Glutamate => L-Glutamyl-tRNA(Gln). ATP + L-Glutamate + tRNA(Gln) <=> AMP + Diphosphate + L-Glutamyl-tRNA(Gln) (R03651, EC 6.1.1.24). Catalysed by nondiscriminating glutamyl-tRNA synthetase: gltX (Cabys_1428).
L-Glutamine => Glutaminyl-tRNA. ATP + L-Glutamine + tRNA(Gln) <=> AMP + Diphosphate + Glutaminyl-tRNA (R03652, EC 6.1.1.18). Catalysed by glutaminyl-tRNA synthetase: glnS (Cabys_1818).
Glutaminyl-tRNA => L-Glutamyl-tRNA(Gln). Glutaminyl-tRNA + L-Glutamate + Orthophosphate + ADP <=> L-Glutamyl-tRNA(Gln) + L-Glutamine + ATP + H2O (R03905, EC 6.3.5.7). Catalysed by aspartyl-tRNA(Asn)/glutamyl-tRNA(Gln) amidotransferase subunit A: gatA; aspartyl-tRNA(Asn)/glutamyl-tRNA(Gln) amidotransferase subunit B: gatB; aspartyl-tRNA(Asn)/glutamyl-tRNA(Gln) amidotransferase subunit C: gatC.
Glycine => Glycyl-tRNA(Gly). ATP + Glycine + tRNA(Gly) <=> AMP + Diphosphate + Glycyl-tRNA(Gly) (R03654, EC 6.1.1.14). Catalysed by glycyl-tRNA synthetase: glyQS (Cabys_1651).
L-Histidine => L-Histidyl-tRNA(His). ATP + L-Histidine + tRNA(His) <=> AMP + Diphosphate + L-Histidyl-tRNA(His) (R03655, EC 6.1.1.21). Catalysed by histidyl-tRNA synthetase: hisS (Cabys_405).
L-Isoleucine => L-Isoleucyl-tRNA(Ile). ATP + L-Isoleucine + tRNA(Ile) <=> AMP + Diphosphate + L-Isoleucyl-tRNA(Ile) (R03656, EC 6.1.1.5). Catalysed by isoleucyl-tRNA synthetase: ileS (Cabys_1617).
L-Leucine => L-Leucyl-tRNA. ATP + L-Leucine + tRNA(Leu) <=> AMP + Diphosphate + L-Leucyl-tRNA (R03657, EC 6.1.1.4). Catalysed by leucyl-tRNA synthetase: leuS (Cabys_2114).
L-Lysine => L-Lysyl-tRNA. ATP + L-Lysine + tRNA(Lys) <=> AMP + Diphosphate + L-Lysyl-tRNA (R03658, EC 6.1.1.6). Catalysed by lysyl-tRNA synthetase, class II: lysS (Cabys_3727).
L-Methionine => L-Methionyl-tRNA. ATP + L-Methionine + tRNA(Met) <=> AMP + Diphosphate + L-Methionyl-tRNA (R03659, EC 6.1.1.10). Catalysed by methionyl-tRNA synthetase: metG (Cabys_809).
L-Methionyl-tRNA + 10-Formyltetrahydrofolate <=> Tetrahydrofolate + N-Formylmethionyl-tRNA (R03940, EC 2.1.2.9). Catalysed by methionyl-tRNA formyltransferase: Cabys_2683.
L-Phenylalanine => L-Phenylalanyl-tRNA(Phe). ATP + L-Phenylalanine + tRNA(Phe) <=> AMP + Diphosphate + L-Phenylalanyl-tRNA(Phe) (R03660, EC 6.1.1.20). Catalysed by phenylalanyl-tRNA synthetase alpha chain: pheS (Cabys_2656); phenylalanyl-tRNA synthetase beta chain: pheT (Cabys_2655).
L-Proline => L-Prolyl-tRNA(Pro). ATP + L-Proline + tRNA(Pro) <=> AMP + Diphosphate + L-Prolyl-tRNA(Pro) (R03661, EC 6.1.1.15). Catalysed by prolyl-tRNA synthetase: proS (Cabys_2755).
L-Serine => L-Seryl-tRNA(Ser). ATP + L-Serine + tRNA(Ser) <=> AMP + Diphosphate + L-Seryl-tRNA(Ser) (R03662, EC 6.1.1.11). Catalysed by seryl-tRNA synthetase: serS (Cabys_718).
L-Threonine => L-Threonyl-tRNA(Thr). ATP + L-Threonine + tRNA(Thr) <=> AMP + Diphosphate + L-Threonyl-tRNA(Thr) (R03663, EC 6.1.1.3). Catalysed by threonyl-tRNA synthetase: thrS (Cabys_2660).
L-Tryptophan => L-Tryptophanyl-tRNA(Trp). ATP + L-Tryptophan + tRNA(Trp) <=> AMP + Diphosphate + L-Tryptophanyl-tRNA(Trp) (R03664, EC 6.1.1.2). Catalysed by tryptophanyl-tRNA synthetase: Cabys_2534.
L-Valine => L-Valyl-tRNA(Val). ATP + L-Valine + tRNA(Val) <=> AMP + Diphosphate + L-Valyl-tRNA(Val) (R03665, EC 6.1.1.9). Catalysed by valyl-tRNA synthetase: valS (Cabys_578).
L-Aspartate => L-Aspartyl-tRNA(Asp). tRNA(Asp) + L-Aspartate + ATP <=> L-Aspartyl-tRNA(Asp) + Diphosphate + AMP (R05577, EC 6.1.1.12). Catalysed by aspartyl-tRNA synthetase: Cabys_3018.
L-Glutamate => L-Glutamyl-tRNA(Glu). tRNA(Glu) + L-Glutamate + ATP <=> L-Glutamyl-tRNA(Glu) + Diphosphate + AMP (R05578, EC 6.1.1.17, 6.1.1.24). Catalysed by glutamyl-tRNA synthetase: gltX (Cabys_679); nondiscriminating glutamyl-tRNA synthetase: gltX.
L-Serine => L-Seryl-tRNA(Sec). ATP + L-Serine + tRNA(Sec) <=> AMP + Diphosphate + L-Seryl-tRNA(Sec) (R08218, EC 6.1.1.11). Catalysed by seryl-tRNA synthetase: serS.
L-Seryl-tRNA(Sec) => L-Selenocysteinyl-tRNA(Sec). L-Seryl-tRNA(Sec) + Selenophosphoric acid <=> L-Selenocysteinyl-tRNA(Sec) + Orthophosphate (R08219, EC 2.9.1.1). Catalysed by L-seryl-tRNA(Ser) seleniumtransferase: selA (Cabys_1667).

[Other genes on the map]
Cabys_t3: tRNA Asn [K14220]
Cabys_t47: tRNA Asp [K14221]
Cabys_t30: tRNA Cys [K14222]
Cabys_t46: tRNA-Glu [K14224]
Cabys_t45: tRNA His [K14226]
Cabys_t7: tRNA Ile [K14227]
Cabys_t1: tRNA Phe [K14231]
Cabys_t14: tRNA Trp [K14235]
Cabys_t34: tRNA Tyr [K14236]
